Cobalamine/B12 biosynthesis in Xanthobacter dioxanivorans YN2

Genome GCF_016807805.1 (Alphaproteobacteria); 18 of 24 orthologous groups present.

- CysG, Uroporphyrinogen-III C-methyltransferase (COG0007; EC 2.1.1.107): EZH22_RS13760 (WP_203196140.1, 498 aa)
  uroporphyrinogen III + 2 S-adenosyl-L-methionine = precorrin-2 + 2 S-adenosyl-L-homocysteine + H(+)
- CobF, Precorrin-2 methylase (COG2243; EC 2.1.1.130): EZH22_RS26210 (WP_203193303.1, 241 aa)
  precorrin-2 + S-adenosyl-L-methionine = precorrin-3A + S-adenosyl-L-homocysteine + H(+)
- CobJ, Precorrin-3B methylase (COG1010; EC 2.1.1.131): EZH22_RS26215 (WP_203193304.1, 257 aa)
  precorrin-3B + S-adenosyl-L-methionine = precorrin-4 + S-adenosyl-L-homocysteine + 3 H(+)
- CobM, Precorrin-4 methylase (COG2875; EC 2.1.1.133;EC 2.1.1.271): EZH22_RS26235 (WP_203193306.1, 253 aa)
  precorrin-4 + S-adenosyl-L-methionine = precorrin-5 + S-adenosyl-L-homocysteine; Co-precorrin-4 + S-adenosyl-L-methionine = Co-precorrin-5A + S-adenosyl-L-homocysteine + H(+)
- CobK, Precorrin-6x reductase (COG2099; EC 1.3.1.54): EZH22_RS26220 (WP_203193305.1, 258 aa)
  precorrin-6B + NADP(+) = precorrin-6A + NADPH + 2 H(+)
- CobL, Precorrin-6B methylase 1 (COG2241; EC 2.1.1.132): EZH22_RS26225 (WP_203196775.1, 418 aa)
  precorrin-6B + 2 S-adenosyl-L-methionine = precorrin-8X + 2 S-adenosyl-L-homocysteine + CO2 + 3 H(+)
- CobL, Precorrin-6B methylase 2 (COG2242; EC 2.1.1.132): EZH22_RS04815 (WP_203194625.1, 290 aa), EZH22_RS16485 (WP_203191630.1, 260 aa), EZH22_RS26225 (WP_203196775.1, 418 aa)
  precorrin-6B + 2 S-adenosyl-L-methionine = precorrin-8X + 2 S-adenosyl-L-homocysteine + CO2 + 3 H(+)
- CobH, Precorrin-8X methylmutase CbiC/CobH (COG2082; EC 5.4.99.61): EZH22_RS26205 (WP_203193302.1, 211 aa)
  precorrin-8X + 3 H(+) = hydrogenobyrinate
- CobB, Cobyrinic acid a,c-diamide synthase (COG1797; EC 6.3.5.9;EC6.3.5.11): EZH22_RS26245 (WP_203193308.1, 443 aa)
  hydrogenobyrinate + 2 L-glutamine + 2 ATP + 2 H2O = hydrogenobyrinate a,c-diamide + 2 L-glutamate + 2 ADP + 2 phosphate + 2 H(+); cob(II)yrinate + 2 L-glutamine + 2 ATP + 2 H2O = cob(II)yrinate a,c diamide + 2 L-glutamate + 2 ADP + 2 phosphate + 2 H(+)
- CobT2, Cobalamin biosynthesis cobaltochelatase CobT subunit (COG4547; EC 6.6.1.2): EZH22_RS07940 (WP_203195141.1, 629 aa)
  hydrogenobyrinate a,c-diamide + Co(2+) + ATP + H2O = cob(II)yrinate a,c diamide + ADP + phosphate + 5 H(+)
- BtuR, ATP:corrinoid adenosyltransferase (COG2109; EC 2.5.1.17): EZH22_RS20575 (WP_231711561.1, 189 aa)
  (1) 2 cob(II)alamin + reduced [electron-transfer flavoprotein] + 2 ATP = 2 adenosylcob(III)alamin + 2 triphosphate + oxidized [electron-transfer flavoprotein] + 3 H(+). (2) 2 cob(II)yrinate a,c diamide + reduced [electron-transfer flavoprotein] + 2 ATP = 2 adenosylcob(III)yrinate a,c-diamide + 2 triphosphate + oxidized [electron-transfer flavoprotein] + 3 H(+)
- PduO, Cob(II)alamin adenosyltransferase (COG2096; EC 2.5.1.17): EZH22_RS07130 (WP_203195009.1, 192 aa)
  (1) 2 cob(II)alamin + reduced [electron-transfer flavoprotein] + 2 ATP = 2 adenosylcob(III)alamin + 2 triphosphate + oxidized [electron-transfer flavoprotein] + 3 H(+). (2) 2 cob(II)yrinate a,c diamide + reduced [electron-transfer flavoprotein] + 2 ATP = 2 adenosylcob(III)yrinate a,c-diamide + 2 triphosphate + oxidized [electron-transfer flavoprotein] + 3 H(+)
- CobQ, Cobyric acid synthase (COG1492; EC 6.3.5.10): EZH22_RS20580 (WP_203192316.1, 484 aa)
  adenosylcob(III)yrinate a,c-diamide + 4 L-glutamine + 4 ATP + 4 H2O = adenosylcob(III)yrate + 4 L-glutamate + 4 ADP + 4 phosphate + 4 H(+)
- CbiB, Cobalamin biosynthesis protein CobD/CbiB (COG1270; EC 6.3.1.10): EZH22_RS20585 (WP_203192317.1, 323 aa)
  (1) (R)-1-aminopropan-2-yl phosphate + adenosylcob(III)yrate + ATP = adenosylcob(III)inamide phosphate + ADP + phosphate + H(+). (2) (R)-1-aminopropan-2-ol + adenosylcob(III)yrate + ATP = adenosylcob(III)inamide + ADP + phosphate + H(+)
- CobU, Adenosyl cobinamide kinase/adenosyl cobinamide phosphate guanylyltransferase (COG2087; EC 2.7.7.62;EC 2.7.1.156): EZH22_RS20570 (WP_203192314.1, 173 aa)
  adenosylcob(III)inamide phosphate + GTP + H(+) = adenosylcob(III)inamide-GDP + diphosphate; (1) adenosylcob(III)inamide + GTP = adenosylcob(III)inamide phosphate + GDP + H(+). (2) adenosylcob(III)inamide + ATP = adenosylcob(III)inamide phosphate + ADP + H(+)
- CobS, Cobalamin synthase CobS (adenosylcobinamide-GDP ribazoletransferase) (COG0368; EC 2.7.8.26): EZH22_RS21345 (WP_203192445.1, 265 aa)
  (1) alpha-ribazole + adenosylcob(III)inamide-GDP = adenosylcob(III)alamin + GMP + H(+). (2) alpha-ribazole 5'-phosphate + adenosylcob(III)inamide-GDP = adenosylcob(III)alamin 5'-phosphate + GMP + H(+)
- CbiD, Cobalt-precorrin-5B methyltransferase (COG1903; EC 2.1.1.195): EZH22_RS26240 (WP_203193307.1, 384 aa)
  Co-precorrin-5B + S-adenosyl-L-methionine = Co-precorrin-6A + S-adenosyl-L-homocysteine
- CobT, NaMN:DMB phosphoribosyltransferase (COG2038; EC 2.4.2.21): EZH22_RS03835 (WP_203194452.1, 350 aa)
  5,6-dimethylbenzimidazole + nicotinate beta-D-ribonucleotide = alpha-ribazole 5'-phosphate + nicotinate + H(+)
Not found in this genome: CobN (COG1429), CobY (COG2266), CbiK (COG4822), SirB (COG2138), CbiG (COG2073), CbiZ (COG1865)
